A KEGG organism pathway
Organism: Streptomyces lunaelactis (Prokaryotes > Bacteria > Actinomycetota > Streptomyces)
The steps and any description are KEGG's general ones. This genome's genes are matched to them by orthology.

Reactions
  Penicillin => 6-Aminopenicillanate. Penicillin + H2O <=> Carboxylate + 6-Aminopenicillanate (R02170, EC 3.5.1.11). Catalysed by penicillin G amidase: SLUN_02950, SLUN_16425.
  Penicillin => Penicilloic acid. Penicillin + H2O <=> Penicilloic acid (R06363, EC 3.5.2.6). Catalysed by beta-lactamase class A: SLUN_35880.

Name of this pathway: Penicillin and cephalosporin biosynthesis - Streptomyces lunaelactis
KEGG pathway slk00311
Class: Metabolism > Biosynthesis of other secondary metabolites

Penicillins (Penams) and cephalosporins (cephems) are beta-lactam antibiotics containing 6-aminopenicillanate (6-APA) and 7-aminocephalosporanate (7-ACA) nuclei, respectively. 6-APA and 7-ACA are key intermediates for a variety of semisynthetic penicillin and cephalosporin derivatives. Penicillins are produced only by fungi, while cephalosporins (including cephamycins) are produced by fungi and bacteria. Both antibiotics are synthesized from L-2-aminoadipate, L-cysteine and L-valine through a common pathway. It starts with the condensation of these three amino acids by the non-ribosomal peptide synthetase to form the tripeptide delta-(L-2-aminoadipyl)-L-cysteinyl-D-valine (ACV). The linear ACV tripeptide is then converted to bicyclic isopenicillin N by isopenicillin N synthase, in which the beta-lactam ring is formed. Isopenicillin N is the branch point of penicillin and cephalosporin pathways.
